MapMan bin: Secondary metabolism > terpenoids > terpene biosynthesis > isopentenyl phosphate kinase
Species: Setaria italica
Database: MapMan bin assignment (PLAZA 5.0)
Identifier: 9.1.4.1
Parent bin: Secondary metabolism > terpenoids > terpene biosynthesis

Genes assigned to this bin (1):
- Seita.5G329300
